Styrene degradation - Dietzia lutea
KEGG pathway dlu00643
Organism: Dietzia lutea (Prokaryotes > Bacteria > Actinomycetota > Dietzia)
Projected from a reference pathway through KEGG orthologs, so not all of it need apply to this organism.
Class: Metabolism > Xenobiotics biodegradation and metabolism

Reactions:
* Acrylamide => Acrylic acid. Acrylic acid + Ammonia <=> Acrylamide + H2O (R05551, EC 3.5.1.4). Catalysed by amidase: A6035_03035, A6035_07595, A6035_11015, A6035_12460, A6035_13045, A6035_17230.
* 3-Vinylcatechol => 2-Hydroxy-6-oxoocta-2,4,7-trienoate. 3-Vinylcatechol + Oxygen <=> 2-Hydroxy-6-oxoocta-2,4,7-trienoate (R05404, EC 1.13.11.2). Catalysed by catechol 2,3-dioxygenase: A6035_01380.
* Phenylacetaldehyde => Phenylacetic acid. Phenylacetaldehyde + NAD+ + H2O <=> Phenylacetic acid + NADH + H+ (R02536, EC 1.2.1.39). Catalysed by phenylacetaldehyde dehydrogenase: A6035_12340, A6035_17170.
* 2-Phenylacetamide => Phenylacetic acid. 2-Phenylacetamide + H2O <=> Phenylacetic acid + Ammonia (R02540, EC 3.5.1.4). Catalysed by amidase: A6035_03035, A6035_07595, A6035_11015, A6035_12460, A6035_13045, A6035_17230.
